Organism: Saccharomonospora azurea NA-128. Proteins placed by automatic annotation (unreviewed entries).

Member: enoyl-[acyl-carrier-protein] reductase (NADH) (EC 1.3.1.9). Genes: SacazDRAFT_00881 (H8GCZ2)
  a 2,3-saturated acyl-[ACP] + NAD(+) = a (2E)-enoyl-[ACP] + NADH + H(+) [RHEA:10240]

Pathway: mycolic acid biosynthesis (lipid metabolism) in Saccharomonospora azurea NA-128.
